EMBL GEMs Enterovibrio pacificus CAIM 1920: Pentose phosphate pathway
Organism: Enterovibrio pacificus CAIM 1920
12 reactions and 11 genes.
The model file names no subsystems; reactions are grouped by the subsystem or pathway that their identifiers have in BiGG, VMH, KEGG or MetaCyc, so a group may be only a fragment of its pathway.

- 2-Dehydro-3-deoxy-D-gluconate 6-phosphate -> Glyceraldehyde 3-phosphate + Pyruvate in the cytosol. 2-dehydro-3-deoxy-phosphogluconate aldolase (EC 4.1.2.55), encoded by WP_068905530.1.
- Glyceraldehyde 3-phosphate + Sedoheptulose 7-phosphate <-> D-Erythrose 4-phosphate + D-Fructose 6-phosphate in the cytosol. Transaldolase (EC 2.2.1.2), encoded by WP_068899951.1.
- Sedoheptulose 1,7-bisphosphate <-> Dihydroxyacetone phosphate + D-Erythrose 4-phosphate in the cytosol. Sedoheptulose 1,7-bisphosphate D-glyceraldehyde-3-phosphate-lyase (EC 4.1.2.13), encoded by WP_068900202.1 or WP_068902297.1.
- D-Erythrose 4-phosphate + D-Xylulose 5-phosphate <-> D-Fructose 6-phosphate + Glyceraldehyde 3-phosphate in the cytosol. Transketolase (EC 2.2.1.1), encoded by WP_068899949.1.
- Alpha-D-Ribose 5-phosphate + D-Xylulose 5-phosphate <-> Glyceraldehyde 3-phosphate + Sedoheptulose 7-phosphate in the cytosol. Transketolase (EC 2.2.1.1), encoded by WP_068899949.1.
- ATP + Sedoheptulose 7-phosphate -> ADP + H+ + Sedoheptulose 1,7-bisphosphate in the cytosol. Phosphofructokinase (s7p) (EC 2.7.1.11), encoded by WP_068902977.1.
- NADP+ + Beta D glucose 6 phosphate -> 6-phospho-D-glucono-1,5-lactone + H+ + NADPH in the cytosol. Beta-D-Glucose-6-phosphate NADP+ 1-oxoreductase (EC 1.1.1.49), encoded by WP_068899857.1.
- D-Glucose 6-phosphate + NADP+ <-> 6-phospho-D-glucono-1,5-lactone + H+ + NADPH in the cytosol. Glucose 6-phosphate dehydrogenase (EC 1.1.1.49), encoded by WP_068899857.1.
- 6-phospho-D-glucono-1,5-lactone + H2O -> 6-Phospho-D-gluconate + H+ in the cytosol. 6-phosphogluconolactonase (EC 3.1.1.31), encoded by WP_068899860.1.
- 6-Phospho-D-gluconate + NADP+ -> CO2 + NADPH + D-Ribulose 5-phosphate in the cytosol. Phosphogluconate dehydrogenase (EC 1.1.1.44), encoded by WP_068899862.1.
- D-Ribulose 5-phosphate <-> D-Xylulose 5-phosphate in the cytosol. Ribulose 5-phosphate 3-epimerase (EC 5.1.3.1), encoded by WP_068902891.1.
- Alpha-D-Ribose 5-phosphate <-> D-Ribulose 5-phosphate in the cytosol. Ribose-5-phosphate isomerase (EC 5.3.1.6), encoded by WP_068904568.1.

Genes: WP_068905530.1, WP_068900202.1, WP_068902297.1, WP_068899857.1, WP_068899862.1, WP_068902977.1, WP_068899860.1, WP_068902891.1, WP_068904568.1, WP_068899951.1, WP_068899949.1